UDP-alpha-D-glucuronate biosynthesis in Leeuwenhoekiella aequorea

Class: Nucleotide-sugar biosynthesis. Proteins placed by automatic annotation (unreviewed entries).

Sub-pathway: UDP-alpha-D-glucuronate from UDP-alpha-D-glucose
Step 1 of 1: UDP-glucose 6-dehydrogenase (EC 1.1.1.22). Genes: DSM00_3012 (A0A4Q0P1T5)
  UDP-alpha-D-glucose + 2 NAD(+) + H2O = UDP-alpha-D-glucuronate + 2 NADH + 3 H(+) [RHEA:23596]
